Organism: Lottia gigantea. Proteins placed by automatic annotation (unreviewed entries).

Sub-pathway: nicotinamide D-ribonucleotide from 5-phospho-alpha-D-ribose 1-diphosphate and nicotinamide
Step 1 of 1: nicotinamide phosphoribosyltransferase (EC 2.4.2.12). Genes: LOTGIDRAFT_218343 (V3ZZS3)
  beta-nicotinamide D-ribonucleotide + diphosphate = 5-phospho-alpha-D-ribose 1-diphosphate + nicotinamide + H(+) [RHEA:16149]

Sub-pathway: nicotinate D-ribonucleotide from nicotinate
Step 1 of 1: nicotinate phosphoribosyltransferase (EC 6.3.4.21). Genes: LOTGIDRAFT_167477 (V3ZNU7)
  5-phospho-alpha-D-ribose 1-diphosphate + nicotinate + ATP + H2O = nicotinate beta-D-ribonucleotide + ADP + phosphate + diphosphate [RHEA:36163]

Sub-pathway: quinolinate from L-kynurenine
Step 1 of 3: kynurenine 3-monooxygenase (EC 1.14.13.9). Genes: KMO (LOTGIDRAFT_220321, V3ZR12)
  L-kynurenine + NADPH + O2 + H(+) = 3-hydroxy-L-kynurenine + NADP(+) + H2O [RHEA:20545]
Step 2 of 3: kynureninase (EC 3.7.1.3). Genes: KYNU (LOTGIDRAFT_226289, V4APP1)
  L-kynurenine + H2O = anthranilate + L-alanine + H(+) [RHEA:16813]
  3-hydroxy-L-kynurenine + H2O = 3-hydroxyanthranilate + L-alanine + H(+) [RHEA:25143]
Step 3 of 3: 3-hydroxyanthranilate 3,4-dioxygenase (EC 1.13.11.6). Genes: LOTGIDRAFT_121447 (V4BSL3)
  3-hydroxyanthranilate + O2 = (2Z,4Z)-2-amino-3-carboxymuconate 6-semialdehyde [RHEA:17953]

Sub-pathway: nicotinate D-ribonucleotide from quinolinate
Step 1 of 1: nicotinate-nucleotide diphosphorylase (carboxylating) (EC 2.4.2.19). Genes: LOTGIDRAFT_143588 (V4C5B8)
  nicotinate beta-D-ribonucleotide + CO2 + diphosphate = quinolinate + 5-phospho-alpha-D-ribose 1-diphosphate + 2 H(+) [RHEA:12733]

Sub-pathway: deamido-NAD(+) from nicotinate D-ribonucleotide
Step 1 of 1: nicotinate-nucleotide adenylyltransferase (EC 2.7.7.18); nicotinamide-nucleotide adenylyltransferase (EC 2.7.7.1). Genes: LOTGIDRAFT_214411 (V4C5J9)
  nicotinate beta-D-ribonucleotide + ATP + H(+) = deamido-NAD(+) + diphosphate [RHEA:22860]
  beta-nicotinamide D-ribonucleotide + ATP + H(+) = diphosphate + NAD(+) [RHEA:21360]

Sub-pathway: NAD(+) from deamido-NAD(+) (L-Gln route)
Step 1 of 1: NAD(+) synthase (glutamine-hydrolyzing) (EC 6.3.5.1). Genes: LOTGIDRAFT_177462 (V4A196)
  deamido-NAD(+) + L-glutamine + ATP + H2O = L-glutamate + AMP + diphosphate + NAD(+) + H(+) [RHEA:24384]

Pathway: NAD(+) biosynthesis (cofactor biosynthesis) in Lottia gigantea.
